Organism: Digitaria exilis
Source: MapMan bin assignment (PLAZA 5.0)

Genes assigned to this bin (16):
Dexi9B01G0005690, Dexi3A01G0012560, Dexi3B01G0012720, Dexi9A01G0005960, Dexi4A01G0019550, Dexi1B01G0024870, Dexi2B01G0003280, Dexi3A01G0016440, Dexi2A01G0008620, Dexi7B01G0010450, Dexi9B01G0025990, Dexi2B01G0007810, Dexi9A01G0026980, Dexi5B01G0005990, Dexi6A01G0017550, Dexi4B01G0019070

MapMan bin: Cell wall organisation > cell wall proteins > hydroxyproline-rich glycoprotein activities > arabinogalactan-protein activities > Fasciclin-type arabinogalactan protein (FLA)
Identifier: 21.4.1.1.3
Parent bin: Cell wall organisation > cell wall proteins > hydroxyproline-rich glycoprotein activities > arabinogalactan-protein activities
